Pathway: Tryptophan metabolism - Phaeobacter inhibens DSM 17395
KEGG pathway pga00380
Organism: Phaeobacter inhibens DSM 17395 (Prokaryotes > Bacteria > Alphaproteobacteria > Phaeobacter)
The steps and any description are KEGG's general ones. This genome's genes are matched to them by orthology.
Class: Metabolism > Amino acid metabolism

[Reactions]
- L-Tryptophan => L-Formylkynurenine. L-Tryptophan + Oxygen <=> L-Formylkynurenine (R00678, EC 1.13.11.11). Catalysed by tryptophan 2,3-dioxygenase: kynA (PGA1_c09970).
- 3-Hydroxy-L-kynurenine => 3-Hydroxyanthranilate. 3-Hydroxy-L-kynurenine + H2O <=> 3-Hydroxyanthranilate + L-Alanine (R02668, EC 3.7.1.3). Catalysed by kynureninase: kynU (PGA1_c09980).
- 5-Hydroxy-L-tryptophan => Serotonin. 5-Hydroxy-L-tryptophan <=> Serotonin + CO2 (R02701, EC 4.1.1.28). Catalysed by aromatic-L-amino-acid/L-tryptophan decarboxylase: PGA1_c21340, PGA1_c31390.
- L-Tryptophan => Tryptamine. L-Tryptophan <=> Tryptamine + CO2 (R00685, EC 4.1.1.105, 4.1.1.28). Catalysed by aromatic-L-amino-acid/L-tryptophan decarboxylase: PGA1_c21340, PGA1_c31390.
- 3-Hydroxyanthranilate => Cinnavalininate. 2 3-Hydroxyanthranilate + 4 Oxygen <=> Cinnavalininate + 2 Superoxide + 2 Hydrogen peroxide + 2 H+ (R02670, EC 1.11.1.21). Catalysed by catalase-peroxidase: katG (PGA1_78p00050).
- Indole-3-acetaldehyde => Indole-3-acetate. Indole-3-acetaldehyde + NAD+ + H2O <=> Indole-3-acetate + NADH + H+ (R02678, EC 1.2.1.3). Catalysed by aldehyde dehydrogenase (NAD+): betB (PGA1_262p00230), PGA1_262p01380, PGA1_78p00120, PGA1_c32120, PGA1_c32800, PGA1_c33040.
- (Indol-3-yl)acetamide => Indole-3-acetate. (Indol-3-yl)acetamide + H2O <=> Indole-3-acetate + Ammonia (R03096, EC 3.5.1.4). Catalysed by amidase: PGA1_c11890, PGA1_c20260, PGA1_c25470.
- 3-Indoleacetonitrile => (Indol-3-yl)acetamide. (Indol-3-yl)acetamide <=> 3-Indoleacetonitrile + H2O (R04020, EC 4.2.1.84). Catalysed by nitrile hydratase subunit alpha: nthA (PGA1_c23880); nitrile hydratase subunit beta: nthB (PGA1_c23870).
- L-Formylkynurenine => Formylanthranilate. L-Formylkynurenine + H2O <=> Formylanthranilate + L-Alanine (R03936, EC 3.7.1.3). Catalysed by kynureninase: kynU.
- L-Kynurenine => Anthranilate. L-Kynurenine + H2O <=> Anthranilate + L-Alanine (R00987, EC 3.7.1.3). Catalysed by kynureninase: kynU.
- 2-Oxoadipate => Glutaryl-CoA. 2-Oxoadipate + CoA + NAD+ <=> Glutaryl-CoA + CO2 + NADH + H+ (R01933, EC 1.2.1.-). Catalysed by dihydrolipoyl dehydrogenase: lpdA (PGA1_78p00260), lpd2 (PGA1_c03550), lpdA2 (PGA1_c17390), lpdA3 (PGA1_c23190); 2-oxoglutarate dehydrogenase E2 component (dihydrolipoamide succinyltransferase): sucB (PGA1_c03590).
- Glutaryl-CoA => Crotonoyl-CoA. Glutaryl-CoA + Electron-transferring flavoprotein <=> Crotonoyl-CoA + Reduced electron-transferring flavoprotein + CO2 (R02488, EC 1.3.8.6). Catalysed by glutaryl-CoA dehydrogenase: PGA1_c15710.
- Crotonoyl-CoA => (S)-3-Hydroxybutanoyl-CoA. (S)-3-Hydroxybutanoyl-CoA <=> Crotonoyl-CoA + H2O (R03026, EC 4.2.1.17). Catalysed by 3-hydroxyacyl-CoA dehydrogenase / enoyl-CoA hydratase / 3-hydroxybutyryl-CoA epimerase: fadJ (PGA1_c12020).
- (S)-3-Hydroxybutanoyl-CoA => Acetoacetyl-CoA. (S)-3-Hydroxybutanoyl-CoA + NAD+ <=> Acetoacetyl-CoA + NADH + H+ (R01975, EC 1.1.1.35). Catalysed by 3-hydroxyacyl-CoA dehydrogenase / enoyl-CoA hydratase / 3-hydroxybutyryl-CoA epimerase: fadJ.
- Acetoacetyl-CoA => Acetyl-CoA. 2 Acetyl-CoA <=> CoA + Acetoacetyl-CoA (R00238, EC 2.3.1.9). Catalysed by acetyl-CoA C-acetyltransferase: phaA (PGA1_c03400), fadA2 (PGA1_c12030), PGA1_c33180, phbA (PGA1_c34350).
- 5-Hydroxykynurenine => 5-Hydroxykynurenamine. 5-Hydroxykynurenamine + CO2 <=> 5-Hydroxykynurenine (R04909, EC 4.1.1.28). Catalysed by aromatic-L-amino-acid/L-tryptophan decarboxylase: PGA1_c21340, PGA1_c31390.
- 5-Hydroxyindoleacetaldehyde => 5-Hydroxyindoleacetate. 5-Hydroxyindoleacetaldehyde + NAD+ + H2O <=> 5-Hydroxyindoleacetate + H+ + NADH (R04903, EC 1.2.1.3). Catalysed by aldehyde dehydrogenase (NAD+): betB, PGA1_262p01380, PGA1_78p00120, PGA1_c32120, PGA1_c32800, PGA1_c33040.
